A KEGG organism pathway
Organism: Pirellula staleyi (Prokaryotes > Bacteria > Planctomycetota > Pirellula)
Projected from a reference pathway through KEGG orthologs, so not all of it need apply to this organism.

[Reaction sequence 1]
1) L-Aspartate => 4-Phospho-L-aspartate. ATP + L-Aspartate <=> ADP + 4-Phospho-L-aspartate (R00480, EC 2.7.2.4). Catalysed by aspartate kinase: Psta_4303.
2) 4-Phospho-L-aspartate => L-Aspartate 4-semialdehyde. L-Aspartate 4-semialdehyde + Orthophosphate + NADP+ <=> 4-Phospho-L-aspartate + NADPH + H+ (R02291, EC 1.2.1.11). Catalysed by aspartate-semialdehyde dehydrogenase: Psta_4218.
3) L-Aspartate 4-semialdehyde => (2S,4S)-4-Hydroxy-2,3,4,5-tetrahydrodipicolinate. L-Aspartate 4-semialdehyde + Pyruvate <=> (2S,4S)-4-Hydroxy-2,3,4,5-tetrahydrodipicolinate + H2O (R10147, EC 4.3.3.7). Catalysed by 4-hydroxy-tetrahydrodipicolinate synthase: Psta_3039.
4) (2S,4S)-4-Hydroxy-2,3,4,5-tetrahydrodipicolinate => 2,3,4,5-Tetrahydrodipicolinate. 2,3,4,5-Tetrahydrodipicolinate + NAD+ + H2O <=> (2S,4S)-4-Hydroxy-2,3,4,5-tetrahydrodipicolinate + NADH + H+ (R04198, EC 1.17.1.8). Catalysed by 4-hydroxy-tetrahydrodipicolinate reductase: Psta_0616. Alternatively: 2,3,4,5-Tetrahydrodipicolinate + NADP+ + H2O <=> (2S,4S)-4-Hydroxy-2,3,4,5-tetrahydrodipicolinate + NADPH + H+ (R04199, EC 1.17.1.8). Catalysed by 4-hydroxy-tetrahydrodipicolinate reductase: Psta_0616.
5) 2,3,4,5-Tetrahydrodipicolinate <=> LL-2,6-Diaminoheptanedioate. LL-2,6-Diaminoheptanedioate + 2-Oxoglutarate <=> 2,3,4,5-Tetrahydrodipicolinate + L-Glutamate + H2O (R07613, EC 2.6.1.83). Catalysed by LL-diaminopimelate aminotransferase: Psta_1914.
6) LL-2,6-Diaminoheptanedioate <=> meso-2,6-Diaminoheptanedioate (R02735, EC 5.1.1.7). Catalysed by diaminopimelate epimerase: Psta_3974.
7) meso-2,6-Diaminoheptanedioate => L-Lysine. meso-2,6-Diaminoheptanedioate <=> L-Lysine + CO2 (R00451, EC 4.1.1.20). Catalysed by diaminopimelate decarboxylase: Psta_0151.

[Further reactions]
* N-Succinyl-2-L-amino-6-oxoheptanedioate <=> N-Succinyl-LL-2,6-diaminoheptanedioate. N-Succinyl-LL-2,6-diaminoheptanedioate + 2-Oxoglutarate <=> N-Succinyl-2-L-amino-6-oxoheptanedioate + L-Glutamate (R04475, EC 2.6.1.17). Catalysed by acetylornithine/N-succinyldiaminopimelate aminotransferase: Psta_2678.
* meso-2,6-Diaminoheptanedioate => UDP-N-acetylmuramoyl-L-alanyl-gamma-D-glutamyl-meso-2,6-diaminopimelate. ATP + UDP-N-acetylmuramoyl-L-alanyl-D-glutamate + meso-2,6-Diaminoheptanedioate <=> ADP + Orthophosphate + UDP-N-acetylmuramoyl-L-alanyl-gamma-D-glutamyl-meso-2,6-diaminopimelate (R02788, EC 6.3.2.13). Catalysed by UDP-N-acetylmuramoyl-L-alanyl-D-glutamate--2,6-diaminopimelate ligase: Psta_3910.
* L-Homoserine <=> L-Aspartate 4-semialdehyde. L-Homoserine + NAD+ <=> L-Aspartate 4-semialdehyde + NADH + H+ (R01773, EC 1.1.1.3). Catalysed by homoserine dehydrogenase: Psta_4305.
* L-Homoserine <=> L-Aspartate 4-semialdehyde. L-Homoserine + NADP+ <=> L-Aspartate 4-semialdehyde + NADPH + H+ (R01775, EC 1.1.1.3). Catalysed by homoserine dehydrogenase: Psta_4305.

[Compounds on the reference map, across all species]
Acetyl-CoA; 2-Oxoglutarate; L-Lysine; L-Aspartate; L-Homoserine; 2-Oxoadipate; L-Aspartate 4-semialdehyde; N6-(L-1,3-Dicarboxypropyl)-L-lysine; LL-2,6-Diaminoheptanedioate; meso-2,6-Diaminoheptanedioate; L-2-Aminoadipate; (R)-2-Hydroxybutane-1,2,4-tricarboxylate; 4-Phospho-L-aspartate; L-2-Amino-6-oxoheptanedioate; 2,3,4,5-Tetrahydrodipicolinate; (Z)-But-1-ene-1,2,4-tricarboxylate; L-2-Aminoadipate 6-semialdehyde; N6-Acetyl-LL-2,6-diaminoheptanedioate; N-Succinyl-LL-2,6-diaminoheptanedioate; N-Succinyl-2-L-amino-6-oxoheptanedioate; UDP-N-acetylmuramoyl-L-alanyl-gamma-D-glutamyl-meso-2,6-diaminopimelate; UDP-N-acetylmuramoyl-L-alanyl-D-glutamyl-6-carboxy-L-lysyl-D-alanyl-D-alanine; alpha-Aminoadipoyl-S-acyl enzyme; N-Acetyl-L-2-amino-6-oxopimelate; L-2-Aminoadipate adenylate; Homoisocitrate; L-Pyrrolysine; LysW-gamma-L-alpha-aminoadipate; LysW-gamma-L-alpha-aminoadipyl 6-phosphate; LysW-gamma-L-alpha-aminoadipate 6-semialdehyde; LysW-gamma-L-lysine; (2S,4S)-4-Hydroxy-2,3,4,5-tetrahydrodipicolinate; (2R,3R)-3-Methylornithine; (2R,3R)-3-Methylornithinyl-N6-lysine; (2R,3R)-3-Methylglutamyl-5-semialdehyde-N6-lysine

This pathway is Lysine biosynthesis - Pirellula staleyi.
KEGG pathway psl00300
Class: Metabolism > Amino acid metabolism

[Modules complete in this genome]
* Lysine biosynthesis, DAP aminotransferase pathway, aspartate => lysine (M00527)

[Related pathways]
* Glycolysis / Gluconeogenesis; Citrate cycle (TCA cycle); Alanine, aspartate and glutamate metabolism; Glycine, serine and threonine metabolism; Lysine degradation; Peptidoglycan biosynthesis; Pyruvate metabolism
